Clusters of the STRING functional association network
Organism: Erythranthe guttata

Gibberellin 2-beta-dioxygenase activity, and Gibberellin 20-oxidase activity: A0A022PUP4, A0A022Q1E5, A0A022Q5X1, A0A022QBP8, A0A022QIN0, A0A022QQK0, A0A022QXJ3, A0A022QYR8, A0A022R2S8, A0A022R4Z3, A0A022S5Y5
Gibberellin 20-oxidase activity, and C-19 gibberellin 2-beta-dioxygenase activity: A0A022PUP4, A0A022Q1E5, A0A022Q5X1, A0A022QBP8, A0A022QYR8, A0A022S5Y5
Mixed, incl. S-glycoside biosynthetic process, and Coumarin biosynthetic process: A0A022QMJ0, A0A022QVJ0, A0A022QWF1, A0A022R4I1, A0A022R7U8
Isopenicillin N synthase-like, Fe(2+) 2OG dioxygenase domain: A0A022PUH3, A0A022PZB5, A0A022RIV5, A0A022RK47, A0A022RVL2
Mixed, incl. 4Fe-4S single cluster domain of Ferredoxin I, and LRAT domain: A0A022QHU5, A0A022R0Q1, A0A022R869, A0A022RC85, A0A022RZL5
Mixed, incl. Vesicle transport protein SFT2, and Linker histone H1/H5: A0A022PYG5, A0A022PYJ7, A0A022Q2Z3, A0A022Q4X7, A0A022QD64, A0A022QEH1, A0A022QJP8, A0A022QV70, A0A022RRN2, A0A022RZK1
Vesicle transport protein SFT2, and Linker histone H1/H5: A0A022PYG5, A0A022QD64, A0A022QV70, A0A022RRN2, A0A022RZK1
Autophagy, and G protein activity: A0A022PPV6, A0A022PSD4, A0A022PUS3, A0A022PWM9, A0A022PZV1, A0A022Q0W0, A0A022Q3B4, A0A022Q4N4, A0A022QB29, A0A022QBD8, A0A022QDZ3, A0A022QGT0, A0A022QGZ6, A0A022QH99, A0A022QHB7, A0A022QHE6, A0A022QID0, A0A022QIH0, A0A022QJD5, A0A022QRZ9, A0A022QTJ4, A0A022QTT3, A0A022QV91, A0A022QXR6, A0A022QXZ3, A0A022QYI4, A0A022R013, A0A022R034, A0A022R0S1, A0A022R131, A0A022R2K8, A0A022R2X6, A0A022R3S0, A0A022R4J9, A0A022R571, A0A022R6T3, A0A022RA62, A0A022RBQ4, A0A022RCV9, A0A022REE7, A0A022RG11, A0A022RJ90, A0A022RLZ4, A0A022RMS8, A0A022RNB3, A0A022RNF6, A0A022RS20, A0A022RVV0, A0A022RWL8, A0A022RXX2, A0A022RZI6, A0A022RZX6, A0A022S187, A0A022S248, A0A022S297, A0A022S2B1, A0A022S3L4, A0A022S417, A0A022S535, A0A022S610
Autophagy, and G protein activity: A0A022PPV6, A0A022PSD4, A0A022PUS3, A0A022PWM9, A0A022PZV1, A0A022Q0W0, A0A022Q3B4, A0A022Q4N4, A0A022QB29, A0A022QBD8, A0A022QDZ3, A0A022QGZ6, A0A022QH99, A0A022QHB7, A0A022QHE6, A0A022QID0, A0A022QIH0, A0A022QJD5, A0A022QRZ9, A0A022QTJ4, A0A022QTT3, A0A022QV91, A0A022QXR6, A0A022QXZ3, A0A022QYI4, A0A022R034, A0A022R0S1, A0A022R131, A0A022R2K8, A0A022R2X6, A0A022R3S0, A0A022R4J9, A0A022R6T3, A0A022RA62, A0A022RBQ4, A0A022RCV9, A0A022RG11, A0A022RJ90, A0A022RLZ4, A0A022RMS8, A0A022RNB3, A0A022RNF6, A0A022RS20, A0A022RVV0, A0A022RWL8, A0A022RXX2, A0A022RZI6, A0A022RZX6, A0A022S187, A0A022S297, A0A022S2B1, A0A022S3L4, A0A022S417, A0A022S535, A0A022S610
Autophagy: A0A022PPV6, A0A022PSD4, A0A022PUS3, A0A022PWM9, A0A022PZV1, A0A022Q0W0, A0A022Q4N4, A0A022QDZ3, A0A022QGZ6, A0A022QH99, A0A022QHB7, A0A022QJD5, A0A022QRZ9, A0A022QTJ4, A0A022QTT3, A0A022QV91, A0A022QXR6, A0A022QXZ3, A0A022R0S1, A0A022R131, A0A022R2K8, A0A022R2X6, A0A022R3S0, A0A022R4J9, A0A022R6T3, A0A022RA62, A0A022RBQ4, A0A022RJ90, A0A022RMS8, A0A022RNF6, A0A022RS20, A0A022RWL8, A0A022RXX2, A0A022RZX6, A0A022S297, A0A022S2B1, A0A022S3L4, A0A022S417, A0A022S535, A0A022S610
Autophagy - other, and Next to BRCA1, central domain: A0A022PPV6, A0A022PSD4, A0A022PUS3, A0A022PWM9, A0A022Q0W0, A0A022Q4N4, A0A022QDZ3, A0A022QH99, A0A022QHB7, A0A022QJD5, A0A022QRZ9, A0A022QTJ4, A0A022QTT3, A0A022QV91, A0A022QXR6, A0A022QXZ3, A0A022R0S1, A0A022R131, A0A022R2K8, A0A022R2X6, A0A022R3S0, A0A022R4J9, A0A022R6T3, A0A022RA62, A0A022RBQ4, A0A022RJ90, A0A022RMS8, A0A022RS20, A0A022RWL8, A0A022RXX2, A0A022RZX6, A0A022S2B1, A0A022S3L4, A0A022S610
Autophagy - other: A0A022PPV6, A0A022PSD4, A0A022PUS3, A0A022PWM9, A0A022Q0W0, A0A022Q4N4, A0A022QDZ3, A0A022QH99, A0A022QHB7, A0A022QJD5, A0A022QRZ9, A0A022QTJ4, A0A022QV91, A0A022QXR6, A0A022QXZ3, A0A022R0S1, A0A022R131, A0A022R2K8, A0A022R2X6, A0A022RA62, A0A022RBQ4, A0A022RJ90, A0A022RMS8, A0A022RS20, A0A022RWL8, A0A022RXX2, A0A022S2B1, A0A022S3L4, A0A022S610
Autophagy, and Next to BRCA1, central domain: A0A022PPV6, A0A022PSD4, A0A022PUS3, A0A022PWM9, A0A022Q0W0, A0A022Q4N4, A0A022QDZ3, A0A022QH99, A0A022QHB7, A0A022QRZ9, A0A022QTJ4, A0A022QV91, A0A022QXR6, A0A022QXZ3, A0A022R0S1, A0A022R131, A0A022RJ90, A0A022RS20, A0A022S3L4, A0A022S610
Phosphatidylinositol 3-kinase complex, class III, type I, and Autophagy: A0A022PPV6, A0A022PWM9, A0A022QDZ3, A0A022QH99, A0A022QRZ9, A0A022QXR6, A0A022QXZ3, A0A022R0S1, A0A022RJ90, A0A022RS20, A0A022S3L4
Isopeptide bond, and Atg8 ligase activity: A0A022PPV6, A0A022PWM9, A0A022R0S1, A0A022RJ90, A0A022S3L4
Next to BRCA1, central domain, and Lipoprotein: A0A022PSD4, A0A022PUS3, A0A022Q0W0, A0A022Q4N4, A0A022QHB7, A0A022S610
Cytosolic small ribosomal subunit: A0A022PT93, A0A022Q8L1, A0A022QB73, A0A022QIU3, A0A022QV84, A0A022QWU9, A0A022RA92, A0A022RDJ2, A0A022RTW9, A0A022RWP4
Atg1/ULK1 kinase complex, and Serine/threonine-protein kinase Atg1-like: A0A022QJD5, A0A022R2K8, A0A022R2X6, A0A022RWL8, A0A022RXX2, A0A022S2B1
Mixed, incl. G protein activity, and BEACH domain: A0A022Q3B4, A0A022QB29, A0A022QBD8, A0A022QHE6, A0A022QID0, A0A022QIH0, A0A022QYI4, A0A022RCV9, A0A022RG11, A0A022RZI6, A0A022S187
G protein activity, and PH-BEACH domain: A0A022Q3B4, A0A022QBD8, A0A022QHE6, A0A022QID0, A0A022QIH0, A0A022S187
Mixed, incl. Terpenoid transport, and Gibberellic acid homeostasis: A0A022PWE4, A0A022Q1L5, A0A022Q4Y4, A0A022QD20, A0A022QDG0, A0A022QFZ6, A0A022QPW5, A0A022QWP1, A0A022R180, A0A022R278, A0A022RIK3, A0A022RL08, A0A022RUH6, A0A022RZ91, A0A022S0I8
Mixed, incl. Gibberellic acid homeostasis, and ABC transporter C family, six-transmembrane helical domain 2: A0A022Q4Y4, A0A022QD20, A0A022QDG0, A0A022QFZ6, A0A022RIK3, A0A022RL08
Mixed, incl. Heat shock protein Hsp90 family, and Hsp90 protein binding: A0A022PPY0, A0A022PTA2, A0A022PUW7, A0A022PUY0, A0A022PVP4, A0A022PYI3, A0A022PZE8, A0A022Q3W5, A0A022Q627, A0A022QAQ8, A0A022QAT0, A0A022QCU7, A0A022QD08, A0A022QDL3, A0A022QF78, A0A022QFU0, A0A022QH52, A0A022QJY7, A0A022QNM5, A0A022QT28, A0A022R4F5, A0A022R6F3, A0A022RCB1, A0A022REZ2, A0A022RG19, A0A022RIG9, A0A022RRF9, A0A022RT59, A0A022RU59, A0A022RWM9, A0A022RZF7, A0A022S159, A0A022S2U9
Terpenoid transport, and Gibberellic acid homeostasis: A0A022QPW5, A0A022QWP1, A0A022RUH6, A0A022RZ91, A0A022S0I8
Mixed, incl. Integral component of Golgi membrane, and SNARE associated Golgi protein: A0A022PQM8, A0A022PRA3, A0A022PT85, A0A022PXB3, A0A022PY39, A0A022PZX5, A0A022Q0V2, A0A022Q252, A0A022Q3B3, A0A022Q406, A0A022Q4D4, A0A022Q5E4, A0A022Q8D7, A0A022Q8H3, A0A022Q8K3, A0A022Q9Q9, A0A022QDQ3, A0A022QG30, A0A022QR19, A0A022QRE9, A0A022QSQ3, A0A022QYZ2, A0A022QZN8, A0A022R111, A0A022R5F9, A0A022R643, A0A022R8J2, A0A022R9G0, A0A022RAC3, A0A022RBB1, A0A022RD74, A0A022RDI8, A0A022RDV6, A0A022RE70, A0A022RKL4, A0A022RLV6, A0A022RN15, A0A022RNJ3, A0A022RP60, A0A022RP74, A0A022RPI9, A0A022RPK5, A0A022RQC5, A0A022RUK0, A0A022RWM8, A0A022S040, A0A022S1Q8, A0A022S3R4
Mixed, incl. SNARE associated Golgi protein, and Yip1 domain: A0A022PRA3, A0A022PT85, A0A022PY39, A0A022PZX5, A0A022Q0V2, A0A022Q406, A0A022Q4D4, A0A022Q5E4, A0A022Q8D7, A0A022Q9Q9, A0A022QDQ3, A0A022QG30, A0A022QR19, A0A022QRE9, A0A022QYZ2, A0A022QZN8, A0A022R111, A0A022R5F9, A0A022R643, A0A022R9G0, A0A022RD74, A0A022RDV6, A0A022RE70, A0A022RKL4, A0A022RN15, A0A022RNJ3, A0A022RPI9, A0A022RPK5, A0A022RQC5, A0A022S040
Mixed, incl. SNARE associated Golgi protein, and Yip1 domain: A0A022PT85, A0A022PY39, A0A022PZX5, A0A022Q0V2, A0A022Q406, A0A022Q5E4, A0A022Q8D7, A0A022Q9Q9, A0A022QDQ3, A0A022QR19, A0A022QRE9, A0A022QYZ2, A0A022QZN8, A0A022R5F9, A0A022R643, A0A022R9G0, A0A022RD74, A0A022RDV6, A0A022RE70, A0A022RPK5, A0A022RQC5, A0A022S040
Mixed, incl. Yip1 domain, and Integral component of Golgi membrane: A0A022PT85, A0A022PY39, A0A022PZX5, A0A022Q0V2, A0A022Q5E4, A0A022Q8D7, A0A022QR19, A0A022QRE9, A0A022R5F9, A0A022R643, A0A022R9G0, A0A022RD74, A0A022RDV6, A0A022RE70, A0A022RPK5, A0A022RQC5, A0A022S040
Mixed, incl. Yip1 domain, and Yos1-like: A0A022PT85, A0A022PY39, A0A022PZX5, A0A022Q0V2, A0A022Q8D7, A0A022QRE9, A0A022R5F9, A0A022R643, A0A022RD74, A0A022RDV6, A0A022RE70, A0A022RPK5
Mixed, incl. Heat shock protein Hsp90 family, and Hsp90 protein binding: A0A022PTA2, A0A022PUW7, A0A022PUY0, A0A022PVP4, A0A022PYI3, A0A022PZE8, A0A022Q3W5, A0A022QAQ8, A0A022QAT0, A0A022QCU7, A0A022QD08, A0A022QF78, A0A022QH52, A0A022QJY7, A0A022QNM5, A0A022QT28, A0A022R4F5, A0A022RCB1, A0A022REZ2, A0A022RG19, A0A022RIG9, A0A022RRF9, A0A022RT59, A0A022RWM9, A0A022RZF7, A0A022S159, A0A022S2U9
Protein Yip5/YIPF1/YIPF2, and Protein Yip1/4-like: A0A022PT85, A0A022Q0V2, A0A022R5F9, A0A022RDV6, A0A022RPK5
Yos1-like, and Yif1 family: A0A022PY39, A0A022PZX5, A0A022Q8D7, A0A022QRE9, A0A022R643, A0A022RE70
Heat shock protein Hsp90 family, and Protein Sgt1-like: A0A022PTA2, A0A022PUW7, A0A022PUY0, A0A022PVP4, A0A022PYI3, A0A022PZE8, A0A022Q3W5, A0A022QAQ8, A0A022QAT0, A0A022QD08, A0A022QF78, A0A022QNM5, A0A022QT28, A0A022R4F5, A0A022REZ2, A0A022RG19, A0A022RRF9, A0A022RT59, A0A022S159
Transmembrane protein 41A/B, and tRNA N(3)-methylcytidine methyltransferase METTL2/6/8-like: A0A022Q406, A0A022Q9Q9, A0A022QDQ3, A0A022QYZ2, A0A022QZN8
SGS domain , and Hsp90 protein: A0A022PTA2, A0A022PUY0, A0A022PVP4, A0A022QAQ8, A0A022QD08, A0A022QF78, A0A022QNM5, A0A022QT28, A0A022REZ2, A0A022RT59
Mixed, incl. Rdx family, and AhpC/TSA antioxidant enzyme: A0A022PRA3, A0A022QG30, A0A022RKL4, A0A022RN15, A0A022RPI9
Mixed, incl. Rer1 family, and Protein RETICULATA-related: A0A022PQM8, A0A022PXB3, A0A022Q252, A0A022Q3B3, A0A022Q8H3, A0A022Q8K3, A0A022QSQ3, A0A022R8J2, A0A022RAC3, A0A022RBB1, A0A022RDI8, A0A022RLV6, A0A022RP60, A0A022RP74, A0A022RUK0, A0A022RWM8, A0A022S1Q8, A0A022S3R4
Mixed, incl. Rer1 family, and Protein RETICULATA-related: A0A022PXB3, A0A022Q252, A0A022Q8H3, A0A022Q8K3, A0A022R8J2, A0A022RBB1, A0A022RDI8, A0A022RLV6, A0A022RP60, A0A022RUK0, A0A022RWM8, A0A022S1Q8
Rer1 family, and Abscisic acid binding: A0A022Q8H3, A0A022Q8K3, A0A022RUK0, A0A022RWM8, A0A022S1Q8
SGS domain , and Interleukin-4 and Interleukin-13 signaling: A0A022PTA2, A0A022QAQ8, A0A022QF78, A0A022REZ2, A0A022RT59
